# Coenzyme metabolism > tetrapyrrol biosynthesis > uroporphyrinogen III formation > uroporphyrinogen III synthase

Organism: Ananas comosus
Source: MapMan bin assignment (PLAZA 5.0)

Genes assigned to this bin (1):
- LOC109718877 (uroporphyrinogen-III synthase, chloroplastic)

Identifier: 7.12.2.3
Parent bin: Coenzyme metabolism > tetrapyrrol biosynthesis > uroporphyrinogen III formation
